# Teichoic acid biosynthesis - Candidatus Nitrotoga sp. AM1P
KEGG pathway nim00552
Organism: Candidatus Nitrotoga sp. AM1P (Prokaryotes > Bacteria > Betaproteobacteria > Nitrotoga)
The steps and any description are KEGG's general ones. This genome's genes are matched to them by orthology.
Class: Metabolism > Glycan biosynthesis and metabolism

[Reactions]
- di-trans,poly-cis-Undecaprenyl diphosphate => di-trans,poly-cis-Undecaprenyl phosphate. di-trans,poly-cis-Undecaprenyl diphosphate + H2O <=> di-trans,poly-cis-Undecaprenyl phosphate + Orthophosphate (R05627, EC 3.6.1.27). Catalysed by undecaprenyl-diphosphatase: uppP2 (W01_22010).
